Regulon: Rsa1.0_00593.1_g00021.1 targets (part 1 of 2)
Species: Raphanus sativus
Database: PlantRegMap
Method: promoter motif matches that lie in conserved elements or pass the FunTFBS conservation filter

Targets with a functional binding site (FunTFBS) (365):
Rsa1.0_00003.1_g00018.1, Rsa1.0_00003.1_g00026.1, Rsa1.0_00006.1_g00066.1, Rsa1.0_00013.1_g00031.1, Rsa1.0_00016.1_g00038.1, Rsa1.0_00017.1_g00021.1, Rsa1.0_00017.1_g00023.1, Rsa1.0_00020.1_g00011.1, Rsa1.0_00024.1_g00021.1, Rsa1.0_00024.1_g00022.1, Rsa1.0_00026.1_g00024.1, Rsa1.0_00027.1_g00058.1, Rsa1.0_00031.1_g00031.1, Rsa1.0_00035.1_g00027.1, Rsa1.0_00037.1_g00019.1, Rsa1.0_00040.1_g00024.1, Rsa1.0_00043.1_g00022.1, Rsa1.0_00047.1_g00030.1, Rsa1.0_00048.1_g00007.1, Rsa1.0_00055.1_g00074.1, Rsa1.0_00056.1_g00009.1, Rsa1.0_00056.1_g00014.1, Rsa1.0_00056.1_g00022.1, Rsa1.0_00056.1_g00023.1, Rsa1.0_00056.1_g00069.1,
Rsa1.0_00058.1_g00020.1, Rsa1.0_00064.1_g00035.1, Rsa1.0_00065.1_g00033.1, Rsa1.0_00065.1_g00034.1, Rsa1.0_00065.1_g00076.1, Rsa1.0_00066.1_g00015.1, Rsa1.0_00067.1_g00013.1, Rsa1.0_00067.1_g00029.1, Rsa1.0_00070.1_g00021.1, Rsa1.0_00071.1_g00012.1, Rsa1.0_00075.1_g00003.1, Rsa1.0_00078.1_g00008.1, Rsa1.0_00087.1_g00026.1, Rsa1.0_00087.1_g00027.1, Rsa1.0_00088.1_g00013.1, Rsa1.0_00096.1_g00023.1, Rsa1.0_00101.1_g00034.1, Rsa1.0_00107.1_g00054.1, Rsa1.0_00107.1_g00059.1, Rsa1.0_00111.1_g00026.1, Rsa1.0_00114.1_g00001.1, Rsa1.0_00114.1_g00006.1, Rsa1.0_00114.1_g00024.1, Rsa1.0_00116.1_g00003.1, Rsa1.0_00116.1_g00031.1,
Rsa1.0_00122.1_g00008.1, Rsa1.0_00123.1_g00019.1, Rsa1.0_00145.1_g00007.1, Rsa1.0_00157.1_g00031.1, Rsa1.0_00160.1_g00026.1, Rsa1.0_00163.1_g00007.1, Rsa1.0_00167.1_g00016.1, Rsa1.0_00170.1_g00016.1, Rsa1.0_00179.1_g00040.1, Rsa1.0_00185.1_g00005.1, Rsa1.0_00188.1_g00007.1, Rsa1.0_00190.1_g00044.1, Rsa1.0_00190.1_g00045.1, Rsa1.0_00196.1_g00008.1, Rsa1.0_00196.1_g00009.1, Rsa1.0_00198.1_g00027.1, Rsa1.0_00198.1_g00028.1, Rsa1.0_00198.1_g00038.1, Rsa1.0_00198.1_g00039.1, Rsa1.0_00204.1_g00027.1, Rsa1.0_00204.1_g00028.1, Rsa1.0_00215.1_g00012.1, Rsa1.0_00222.1_g00025.1, Rsa1.0_00244.1_g00015.1, Rsa1.0_00251.1_g00009.1,
Rsa1.0_00260.1_g00010.1, Rsa1.0_00263.1_g00018.1, Rsa1.0_00263.1_g00020.1, Rsa1.0_00265.1_g00021.1, Rsa1.0_00273.1_g00027.1, Rsa1.0_00280.1_g00010.1, Rsa1.0_00285.1_g00008.1, Rsa1.0_00285.1_g00019.1, Rsa1.0_00288.1_g00020.1, Rsa1.0_00288.1_g00021.1, Rsa1.0_00294.1_g00023.1, Rsa1.0_00294.1_g00024.1, Rsa1.0_00308.1_g00010.1, Rsa1.0_00324.1_g00021.1, Rsa1.0_00327.1_g00021.1, Rsa1.0_00327.1_g00022.1, Rsa1.0_00330.1_g00010.1, Rsa1.0_00332.1_g00012.1, Rsa1.0_00333.1_g00018.1, Rsa1.0_00339.1_g00006.1, Rsa1.0_00339.1_g00007.1, Rsa1.0_00347.1_g00018.1, Rsa1.0_00349.1_g00016.1, Rsa1.0_00352.1_g00012.1, Rsa1.0_00354.1_g00012.1,
Rsa1.0_00359.1_g00003.1, Rsa1.0_00367.1_g00014.1, Rsa1.0_00378.1_g00008.1, Rsa1.0_00381.1_g00002.1, Rsa1.0_00383.1_g00034.1, Rsa1.0_00402.1_g00012.1, Rsa1.0_00403.1_g00003.1, Rsa1.0_00422.1_g00008.1, Rsa1.0_00426.1_g00014.1, Rsa1.0_00469.1_g00008.1, Rsa1.0_00485.1_g00012.1, Rsa1.0_00497.1_g00012.1, Rsa1.0_00500.1_g00013.1, Rsa1.0_00503.1_g00018.1, Rsa1.0_00505.1_g00014.1, Rsa1.0_00505.1_g00017.1, Rsa1.0_00507.1_g00013.1, Rsa1.0_00507.1_g00014.1, Rsa1.0_00514.1_g00001.1, Rsa1.0_00541.1_g00013.1, Rsa1.0_00569.1_g00005.1, Rsa1.0_00575.1_g00006.1, Rsa1.0_00589.1_g00018.1, Rsa1.0_00589.1_g00024.1, Rsa1.0_00620.1_g00014.1,
Rsa1.0_00627.1_g00004.1, Rsa1.0_00627.1_g00005.1, Rsa1.0_00670.1_g00007.1, Rsa1.0_00671.1_g00011.1, Rsa1.0_00676.1_g00003.1, Rsa1.0_00681.1_g00009.1, Rsa1.0_00682.1_g00005.1, Rsa1.0_00682.1_g00006.1, Rsa1.0_00690.1_g00002.1, Rsa1.0_00705.1_g00003.1, Rsa1.0_00714.1_g00002.1, Rsa1.0_00736.1_g00002.1, Rsa1.0_00741.1_g00005.1, Rsa1.0_00741.1_g00006.1, Rsa1.0_00750.1_g00003.1, Rsa1.0_00773.1_g00003.1, Rsa1.0_00773.1_g00004.1, Rsa1.0_00802.1_g00007.1, Rsa1.0_00802.1_g00010.1, Rsa1.0_00816.1_g00024.1, Rsa1.0_00816.1_g00036.1, Rsa1.0_00817.1_g00014.1, Rsa1.0_00817.1_g00015.1, Rsa1.0_00821.1_g00002.1, Rsa1.0_00821.1_g00003.1,
Rsa1.0_00822.1_g00010.1, Rsa1.0_00825.1_g00004.1, Rsa1.0_00825.1_g00005.1, Rsa1.0_00825.1_g00011.1, Rsa1.0_00856.1_g00003.1, Rsa1.0_00866.1_g00011.1, Rsa1.0_00877.1_g00004.1, Rsa1.0_00887.1_g00007.1, Rsa1.0_00887.1_g00008.1, Rsa1.0_00896.1_g00003.1, Rsa1.0_00905.1_g00007.1, Rsa1.0_00910.1_g00008.1, Rsa1.0_00911.1_g00006.1, Rsa1.0_00915.1_g00022.1, Rsa1.0_00923.1_g00009.1, Rsa1.0_00923.1_g00010.1, Rsa1.0_00950.1_g00001.1, Rsa1.0_00963.1_g00008.1, Rsa1.0_01001.1_g00003.1, Rsa1.0_01001.1_g00008.1, Rsa1.0_01023.1_g00001.1, Rsa1.0_01023.1_g00002.1, Rsa1.0_01023.1_g00003.1, Rsa1.0_01043.1_g00004.1, Rsa1.0_01081.1_g00024.1,
Rsa1.0_01126.1_g00013.1, Rsa1.0_01138.1_g00001.1, Rsa1.0_01140.1_g00003.1, Rsa1.0_01143.1_g00007.1, Rsa1.0_01157.1_g00006.1, Rsa1.0_01182.1_g00005.1, Rsa1.0_01182.1_g00006.1, Rsa1.0_01182.1_g00013.1, Rsa1.0_01182.1_g00014.1, Rsa1.0_01198.1_g00006.1, Rsa1.0_01218.1_g00003.1, Rsa1.0_01225.1_g00007.1, Rsa1.0_01226.1_g00004.1, Rsa1.0_01227.1_g00004.1, Rsa1.0_01308.1_g00008.1, Rsa1.0_01308.1_g00009.1, Rsa1.0_01331.1_g00003.1, Rsa1.0_01452.1_g00010.1, Rsa1.0_01491.1_g00005.1, Rsa1.0_01505.1_g00001.1, Rsa1.0_01536.1_g00006.1, Rsa1.0_01536.1_g00013.1, Rsa1.0_01544.1_g00010.1, Rsa1.0_01572.1_g00006.1, Rsa1.0_01606.1_g00004.1,
Rsa1.0_01622.1_g00006.1, Rsa1.0_01648.1_g00005.1, Rsa1.0_01651.1_g00001.1, Rsa1.0_01662.1_g00007.1, Rsa1.0_01666.1_g00006.1, Rsa1.0_01679.1_g00003.1, Rsa1.0_01682.1_g00002.1, Rsa1.0_01712.1_g00005.1, Rsa1.0_01722.1_g00001.1, Rsa1.0_01722.1_g00006.1, Rsa1.0_01771.1_g00005.1, Rsa1.0_01791.1_g00008.1, Rsa1.0_01800.1_g00001.1, Rsa1.0_01828.1_g00008.1, Rsa1.0_01850.1_g00002.1, Rsa1.0_01850.1_g00003.1, Rsa1.0_01884.1_g00004.1, Rsa1.0_01884.1_g00005.1, Rsa1.0_01925.1_g00003.1, Rsa1.0_01931.1_g00004.1, Rsa1.0_01968.1_g00001.1, Rsa1.0_01975.1_g00011.1, Rsa1.0_01997.1_g00013.1, Rsa1.0_01998.1_g00004.1, Rsa1.0_02000.1_g00004.1,
Rsa1.0_02000.1_g00005.1, Rsa1.0_02028.1_g00007.1, Rsa1.0_02034.1_g00005.1, Rsa1.0_02034.1_g00006.1, Rsa1.0_02040.1_g00005.1, Rsa1.0_02043.1_g00010.1, Rsa1.0_02043.1_g00011.1, Rsa1.0_02144.1_g00004.1, Rsa1.0_02173.1_g00001.1, Rsa1.0_02220.1_g00003.1, Rsa1.0_02296.1_g00001.1, Rsa1.0_02302.1_g00002.1, Rsa1.0_02327.1_g00003.1, Rsa1.0_02333.1_g00001.1, Rsa1.0_02365.1_g00002.1, Rsa1.0_02365.1_g00006.1, Rsa1.0_02409.1_g00002.1, Rsa1.0_02426.1_g00002.1, Rsa1.0_02431.1_g00008.1, Rsa1.0_02442.1_g00003.1, Rsa1.0_02454.1_g00004.1, Rsa1.0_02455.1_g00002.1, Rsa1.0_02466.1_g00007.1, Rsa1.0_02469.1_g00001.1, Rsa1.0_02473.1_g00005.1,
Rsa1.0_02492.1_g00003.1, Rsa1.0_02499.1_g00008.1, Rsa1.0_02499.1_g00009.1, Rsa1.0_02505.1_g00006.1, Rsa1.0_02505.1_g00007.1, Rsa1.0_02505.1_g00010.1, Rsa1.0_02522.1_g00003.1, Rsa1.0_02581.1_g00007.1, Rsa1.0_02592.1_g00001.1, Rsa1.0_02598.1_g00001.1, Rsa1.0_02601.1_g00001.1, Rsa1.0_02671.1_g00001.1, Rsa1.0_02671.1_g00002.1, Rsa1.0_02719.1_g00003.1, Rsa1.0_02727.1_g00001.1, Rsa1.0_02772.1_g00001.1, Rsa1.0_02840.1_g00002.1, Rsa1.0_02843.1_g00003.1, Rsa1.0_02850.1_g00004.1, Rsa1.0_02852.1_g00001.1, Rsa1.0_02868.1_g00002.1, Rsa1.0_02931.1_g00004.1, Rsa1.0_02937.1_g00007.1, Rsa1.0_02943.1_g00002.1, Rsa1.0_02944.1_g00002.1,
Rsa1.0_02949.1_g00004.1, Rsa1.0_03031.1_g00002.1, Rsa1.0_03037.1_g00002.1, Rsa1.0_03037.1_g00003.1, Rsa1.0_03037.1_g00004.1, Rsa1.0_03044.1_g00001.1, Rsa1.0_03069.1_g00007.1, Rsa1.0_03105.1_g00002.1, Rsa1.0_03113.1_g00003.1, Rsa1.0_03125.1_g00007.1, Rsa1.0_03141.1_g00006.1, Rsa1.0_03209.1_g00004.1, Rsa1.0_03247.1_g00003.1, Rsa1.0_03264.1_g00006.1, Rsa1.0_03284.1_g00003.1, Rsa1.0_03292.1_g00002.1, Rsa1.0_03342.1_g00003.1, Rsa1.0_03345.1_g00003.1, Rsa1.0_03355.1_g00003.1, Rsa1.0_03438.1_g00005.1, Rsa1.0_03460.1_g00001.1, Rsa1.0_03513.1_g00002.1, Rsa1.0_03540.1_g00001.1, Rsa1.0_03572.1_g00005.1, Rsa1.0_03591.1_g00001.1,
Rsa1.0_03664.1_g00005.1, Rsa1.0_03701.1_g00001.1, Rsa1.0_03741.1_g00003.1, Rsa1.0_03774.1_g00004.1, Rsa1.0_03774.1_g00005.1, Rsa1.0_03794.1_g00002.1, Rsa1.0_03806.1_g00004.1, Rsa1.0_03806.1_g00005.1, Rsa1.0_03829.1_g00004.1, Rsa1.0_03830.1_g00001.1, Rsa1.0_03862.1_g00006.1, Rsa1.0_03913.1_g00002.1, Rsa1.0_03942.1_g00002.1, Rsa1.0_03992.1_g00004.1, Rsa1.0_04079.1_g00001.1, Rsa1.0_04090.1_g00002.1, Rsa1.0_04142.1_g00006.1, Rsa1.0_04196.1_g00007.1, Rsa1.0_04226.1_g00003.1, Rsa1.0_04248.1_g00004.1, Rsa1.0_04258.1_g00002.1, Rsa1.0_04279.1_g00001.1, Rsa1.0_04286.1_g00002.1, Rsa1.0_04358.1_g00002.1, Rsa1.0_04375.1_g00003.1,
Rsa1.0_04389.1_g00002.1, Rsa1.0_04452.1_g00002.1, Rsa1.0_04532.1_g00001.1, Rsa1.0_04534.1_g00001.1, Rsa1.0_04576.1_g00003.1, Rsa1.0_04662.1_g00004.1, Rsa1.0_04741.1_g00006.1, Rsa1.0_04757.1_g00001.1, Rsa1.0_04848.1_g00001.1, Rsa1.0_04851.1_g00001.1, Rsa1.0_04855.1_g00001.1, Rsa1.0_04887.1_g00001.1, Rsa1.0_04887.1_g00002.1, Rsa1.0_04925.1_g00003.1, Rsa1.0_04938.1_g00002.1, Rsa1.0_05035.1_g00003.1, Rsa1.0_05070.1_g00001.1, Rsa1.0_05082.1_g00002.1, Rsa1.0_05233.1_g00002.1, Rsa1.0_05418.1_g00001.1, Rsa1.0_05435.1_g00003.1, Rsa1.0_05605.1_g00004.1, Rsa1.0_05653.1_g00001.1, Rsa1.0_05676.1_g00002.1, Rsa1.0_05748.1_g00001.1,
Rsa1.0_05800.1_g00004.1, Rsa1.0_05934.1_g00004.1, Rsa1.0_05974.1_g00002.1, Rsa1.0_06051.1_g00001.1, Rsa1.0_06051.1_g00002.1, Rsa1.0_06073.1_g00002.1, Rsa1.0_06078.1_g00001.1, Rsa1.0_06124.1_g00001.1, Rsa1.0_06271.1_g00001.1, Rsa1.0_06547.1_g00001.1, Rsa1.0_06561.1_g00001.1, Rsa1.0_06601.1_g00002.1, Rsa1.0_06631.1_g00002.1, Rsa1.0_06690.1_g00001.1, Rsa1.0_07002.1_g00002.1

Targets with a motif in a conserved element (1329):
Rsa1.0_00001.1_g00022.1, Rsa1.0_00001.1_g00043.1, Rsa1.0_00001.1_g00067.1, Rsa1.0_00001.1_g00069.1, Rsa1.0_00002.1_g00011.1, Rsa1.0_00002.1_g00012.1, Rsa1.0_00002.1_g00049.1, Rsa1.0_00005.1_g00015.1, Rsa1.0_00006.1_g00043.1, Rsa1.0_00006.1_g00054.1, Rsa1.0_00006.1_g00062.1, Rsa1.0_00006.1_g00063.1, Rsa1.0_00008.1_g00023.1, Rsa1.0_00008.1_g00024.1, Rsa1.0_00008.1_g00033.1, Rsa1.0_00008.1_g00069.1, Rsa1.0_00009.1_g00007.1, Rsa1.0_00009.1_g00015.1, Rsa1.0_00009.1_g00016.1, Rsa1.0_00009.1_g00046.1, Rsa1.0_00010.1_g00004.1, Rsa1.0_00014.1_g00004.1, Rsa1.0_00014.1_g00021.1, Rsa1.0_00014.1_g00022.1, Rsa1.0_00014.1_g00023.1,
Rsa1.0_00015.1_g00021.1, Rsa1.0_00015.1_g00058.1, Rsa1.0_00016.1_g00035.1, Rsa1.0_00016.1_g00039.1, Rsa1.0_00016.1_g00056.1, Rsa1.0_00016.1_g00060.1, Rsa1.0_00016.1_g00061.1, Rsa1.0_00016.1_g00070.1, Rsa1.0_00016.1_g00077.1, Rsa1.0_00016.1_g00089.1, Rsa1.0_00016.1_g00097.1, Rsa1.0_00017.1_g00084.1, Rsa1.0_00017.1_g00116.1, Rsa1.0_00017.1_g00136.1, Rsa1.0_00018.1_g00030.1, Rsa1.0_00018.1_g00034.1, Rsa1.0_00019.1_g00009.1, Rsa1.0_00019.1_g00014.1, Rsa1.0_00019.1_g00027.1, Rsa1.0_00019.1_g00056.1, Rsa1.0_00019.1_g00070.1, Rsa1.0_00020.1_g00003.1, Rsa1.0_00021.1_g00012.1, Rsa1.0_00022.1_g00033.1, Rsa1.0_00024.1_g00011.1,
Rsa1.0_00024.1_g00028.1, Rsa1.0_00025.1_g00003.1, Rsa1.0_00025.1_g00004.1, Rsa1.0_00025.1_g00009.1, Rsa1.0_00025.1_g00030.1, Rsa1.0_00026.1_g00020.1, Rsa1.0_00027.1_g00029.1, Rsa1.0_00027.1_g00057.1, Rsa1.0_00028.1_g00020.1, Rsa1.0_00030.1_g00014.1, Rsa1.0_00030.1_g00031.1, Rsa1.0_00030.1_g00034.1, Rsa1.0_00030.1_g00043.1, Rsa1.0_00030.1_g00055.1, Rsa1.0_00031.1_g00003.1, Rsa1.0_00031.1_g00011.1, Rsa1.0_00031.1_g00019.1, Rsa1.0_00031.1_g00021.1, Rsa1.0_00031.1_g00022.1, Rsa1.0_00031.1_g00036.1, Rsa1.0_00032.1_g00006.1, Rsa1.0_00033.1_g00004.1, Rsa1.0_00033.1_g00013.1, Rsa1.0_00033.1_g00036.1, Rsa1.0_00033.1_g00038.1,
Rsa1.0_00034.1_g00011.1, Rsa1.0_00035.1_g00002.1, Rsa1.0_00035.1_g00015.1, Rsa1.0_00035.1_g00016.1, Rsa1.0_00037.1_g00002.1, Rsa1.0_00037.1_g00015.1, Rsa1.0_00037.1_g00032.1, Rsa1.0_00038.1_g00024.1, Rsa1.0_00038.1_g00025.1, Rsa1.0_00038.1_g00034.1, Rsa1.0_00039.1_g00036.1, Rsa1.0_00039.1_g00049.1, Rsa1.0_00040.1_g00019.1, Rsa1.0_00040.1_g00020.1, Rsa1.0_00040.1_g00023.1, Rsa1.0_00041.1_g00022.1, Rsa1.0_00043.1_g00034.1, Rsa1.0_00043.1_g00037.1, Rsa1.0_00044.1_g00027.1, Rsa1.0_00044.1_g00060.1, Rsa1.0_00045.1_g00066.1, Rsa1.0_00046.1_g00006.1, Rsa1.0_00047.1_g00016.1, Rsa1.0_00047.1_g00023.1, Rsa1.0_00047.1_g00024.1,
Rsa1.0_00047.1_g00027.1, Rsa1.0_00047.1_g00035.1, Rsa1.0_00049.1_g00013.1, Rsa1.0_00049.1_g00014.1, Rsa1.0_00050.1_g00007.1, Rsa1.0_00052.1_g00017.1, Rsa1.0_00053.1_g00013.1, Rsa1.0_00053.1_g00017.1, Rsa1.0_00053.1_g00025.1, Rsa1.0_00054.1_g00005.1, Rsa1.0_00055.1_g00006.1, Rsa1.0_00055.1_g00007.1, Rsa1.0_00055.1_g00023.1, Rsa1.0_00055.1_g00067.1, Rsa1.0_00056.1_g00003.1, Rsa1.0_00056.1_g00013.1, Rsa1.0_00056.1_g00053.1, Rsa1.0_00056.1_g00066.1, Rsa1.0_00057.1_g00001.1, Rsa1.0_00058.1_g00023.1, Rsa1.0_00064.1_g00019.1, Rsa1.0_00065.1_g00011.1, Rsa1.0_00065.1_g00023.1, Rsa1.0_00065.1_g00073.1, Rsa1.0_00066.1_g00017.1,
Rsa1.0_00067.1_g00016.1, Rsa1.0_00067.1_g00017.1, Rsa1.0_00067.1_g00028.1, Rsa1.0_00067.1_g00052.1, Rsa1.0_00067.1_g00053.1, Rsa1.0_00067.1_g00064.1, Rsa1.0_00067.1_g00069.1, Rsa1.0_00068.1_g00013.1, Rsa1.0_00069.1_g00002.1, Rsa1.0_00069.1_g00028.1, Rsa1.0_00069.1_g00038.1, Rsa1.0_00069.1_g00040.1, Rsa1.0_00069.1_g00041.1, Rsa1.0_00071.1_g00021.1, Rsa1.0_00071.1_g00034.1, Rsa1.0_00071.1_g00047.1, Rsa1.0_00071.1_g00054.1, Rsa1.0_00073.1_g00010.1, Rsa1.0_00073.1_g00027.1, Rsa1.0_00082.1_g00001.1, Rsa1.0_00082.1_g00034.1, Rsa1.0_00083.1_g00033.1, Rsa1.0_00084.1_g00015.1, Rsa1.0_00084.1_g00021.1, Rsa1.0_00086.1_g00014.1,
Rsa1.0_00087.1_g00004.1, Rsa1.0_00087.1_g00019.1, Rsa1.0_00087.1_g00024.1, Rsa1.0_00087.1_g00028.1, Rsa1.0_00087.1_g00060.1, Rsa1.0_00087.1_g00069.1, Rsa1.0_00087.1_g00082.1, Rsa1.0_00087.1_g00093.1, Rsa1.0_00087.1_g00104.1, Rsa1.0_00087.1_g00107.1, Rsa1.0_00087.1_g00112.1, Rsa1.0_00088.1_g00004.1, Rsa1.0_00088.1_g00019.1, Rsa1.0_00088.1_g00026.1, Rsa1.0_00088.1_g00030.1, Rsa1.0_00092.1_g00008.1, Rsa1.0_00092.1_g00034.1, Rsa1.0_00092.1_g00035.1, Rsa1.0_00093.1_g00011.1, Rsa1.0_00093.1_g00024.1, Rsa1.0_00093.1_g00033.1, Rsa1.0_00093.1_g00040.1, Rsa1.0_00094.1_g00031.1, Rsa1.0_00095.1_g00008.1, Rsa1.0_00095.1_g00014.1,
Rsa1.0_00096.1_g00014.1, Rsa1.0_00096.1_g00028.1, Rsa1.0_00097.1_g00021.1, Rsa1.0_00097.1_g00028.1, Rsa1.0_00098.1_g00021.1, Rsa1.0_00100.1_g00019.1, Rsa1.0_00100.1_g00033.1, Rsa1.0_00101.1_g00025.1, Rsa1.0_00101.1_g00026.1, Rsa1.0_00101.1_g00036.1, Rsa1.0_00104.1_g00043.1, Rsa1.0_00104.1_g00044.1, Rsa1.0_00104.1_g00052.1, Rsa1.0_00105.1_g00005.1, Rsa1.0_00105.1_g00006.1, Rsa1.0_00105.1_g00027.1, Rsa1.0_00107.1_g00004.1, Rsa1.0_00107.1_g00060.1, Rsa1.0_00108.1_g00019.1, Rsa1.0_00108.1_g00077.1, Rsa1.0_00108.1_g00078.1, Rsa1.0_00110.1_g00020.1, Rsa1.0_00111.1_g00001.1, Rsa1.0_00111.1_g00002.1, Rsa1.0_00111.1_g00028.1,
Rsa1.0_00111.1_g00037.1, Rsa1.0_00112.1_g00003.1, Rsa1.0_00112.1_g00016.1, Rsa1.0_00112.1_g00017.1, Rsa1.0_00112.1_g00025.1, Rsa1.0_00112.1_g00026.1, Rsa1.0_00112.1_g00032.1, Rsa1.0_00113.1_g00001.1, Rsa1.0_00115.1_g00010.1, Rsa1.0_00115.1_g00021.1, Rsa1.0_00115.1_g00022.1, Rsa1.0_00116.1_g00020.1, Rsa1.0_00116.1_g00026.1, Rsa1.0_00116.1_g00036.1, Rsa1.0_00116.1_g00037.1, Rsa1.0_00117.1_g00013.1, Rsa1.0_00119.1_g00021.1, Rsa1.0_00119.1_g00023.1, Rsa1.0_00119.1_g00035.1, Rsa1.0_00121.1_g00005.1, Rsa1.0_00121.1_g00019.1, Rsa1.0_00123.1_g00056.1, Rsa1.0_00123.1_g00057.1, Rsa1.0_00123.1_g00058.1, Rsa1.0_00123.1_g00065.1,
Rsa1.0_00127.1_g00019.1, Rsa1.0_00127.1_g00033.1, Rsa1.0_00128.1_g00004.1, Rsa1.0_00128.1_g00007.1, Rsa1.0_00128.1_g00010.1, Rsa1.0_00128.1_g00011.1, Rsa1.0_00131.1_g00040.1, Rsa1.0_00131.1_g00045.1, Rsa1.0_00131.1_g00051.1, Rsa1.0_00131.1_g00053.1, Rsa1.0_00131.1_g00056.1, Rsa1.0_00134.1_g00019.1, Rsa1.0_00134.1_g00038.1, Rsa1.0_00136.1_g00018.1, Rsa1.0_00137.1_g00017.1, Rsa1.0_00139.1_g00045.1, Rsa1.0_00141.1_g00009.1, Rsa1.0_00141.1_g00010.1, Rsa1.0_00142.1_g00021.1, Rsa1.0_00144.1_g00002.1, Rsa1.0_00146.1_g00013.1, Rsa1.0_00149.1_g00019.1, Rsa1.0_00150.1_g00024.1, Rsa1.0_00151.1_g00011.1, Rsa1.0_00152.1_g00021.1,
Rsa1.0_00152.1_g00047.1, Rsa1.0_00153.1_g00031.1, Rsa1.0_00154.1_g00017.1, Rsa1.0_00156.1_g00028.1, Rsa1.0_00157.1_g00013.1, Rsa1.0_00157.1_g00023.1, Rsa1.0_00159.1_g00025.1, Rsa1.0_00160.1_g00033.1, Rsa1.0_00161.1_g00010.1, Rsa1.0_00165.1_g00003.1, Rsa1.0_00165.1_g00006.1, Rsa1.0_00165.1_g00007.1, Rsa1.0_00165.1_g00009.1, Rsa1.0_00165.1_g00011.1, Rsa1.0_00168.1_g00023.1, Rsa1.0_00171.1_g00010.1, Rsa1.0_00171.1_g00018.1, Rsa1.0_00172.1_g00011.1, Rsa1.0_00173.1_g00040.1, Rsa1.0_00175.1_g00026.1, Rsa1.0_00178.1_g00002.1, Rsa1.0_00178.1_g00006.1, Rsa1.0_00178.1_g00007.1, Rsa1.0_00178.1_g00008.1, Rsa1.0_00178.1_g00009.1,
Rsa1.0_00178.1_g00011.1, Rsa1.0_00178.1_g00012.1, Rsa1.0_00179.1_g00011.1, Rsa1.0_00179.1_g00039.1, Rsa1.0_00179.1_g00062.1, Rsa1.0_00181.1_g00010.1, Rsa1.0_00182.1_g00016.1, Rsa1.0_00184.1_g00012.1, Rsa1.0_00190.1_g00001.1, Rsa1.0_00191.1_g00006.1, Rsa1.0_00192.1_g00041.1, Rsa1.0_00194.1_g00003.1, Rsa1.0_00194.1_g00008.1, Rsa1.0_00196.1_g00020.1, Rsa1.0_00197.1_g00007.1, Rsa1.0_00199.1_g00033.1, Rsa1.0_00201.1_g00009.1, Rsa1.0_00201.1_g00036.1, Rsa1.0_00201.1_g00039.1, Rsa1.0_00204.1_g00003.1, Rsa1.0_00204.1_g00013.1, Rsa1.0_00204.1_g00018.1, Rsa1.0_00205.1_g00033.1, Rsa1.0_00207.1_g00010.1, Rsa1.0_00208.1_g00007.1,
Rsa1.0_00210.1_g00006.1, Rsa1.0_00211.1_g00028.1, Rsa1.0_00213.1_g00013.1, Rsa1.0_00214.1_g00008.1, Rsa1.0_00215.1_g00009.1, Rsa1.0_00215.1_g00018.1, Rsa1.0_00216.1_g00005.1, Rsa1.0_00217.1_g00011.1, Rsa1.0_00218.1_g00025.1, Rsa1.0_00218.1_g00033.1, Rsa1.0_00221.1_g00009.1, Rsa1.0_00221.1_g00013.1, Rsa1.0_00224.1_g00009.1, Rsa1.0_00226.1_g00009.1, Rsa1.0_00230.1_g00009.1, Rsa1.0_00230.1_g00016.1, Rsa1.0_00230.1_g00017.1, Rsa1.0_00231.1_g00007.1, Rsa1.0_00233.1_g00001.1, Rsa1.0_00233.1_g00002.1, Rsa1.0_00237.1_g00001.1, Rsa1.0_00237.1_g00002.1, Rsa1.0_00239.1_g00008.1, Rsa1.0_00246.1_g00004.1, Rsa1.0_00246.1_g00020.1,
Rsa1.0_00247.1_g00013.1, Rsa1.0_00247.1_g00018.1, Rsa1.0_00250.1_g00015.1, Rsa1.0_00251.1_g00047.1, Rsa1.0_00253.1_g00021.1, Rsa1.0_00253.1_g00022.1, Rsa1.0_00253.1_g00026.1, Rsa1.0_00254.1_g00003.1, Rsa1.0_00254.1_g00007.1, Rsa1.0_00258.1_g00003.1, Rsa1.0_00262.1_g00019.1, Rsa1.0_00265.1_g00024.1, Rsa1.0_00269.1_g00029.1, Rsa1.0_00269.1_g00030.1, Rsa1.0_00269.1_g00044.1, Rsa1.0_00271.1_g00021.1, Rsa1.0_00273.1_g00007.1, Rsa1.0_00273.1_g00009.1, Rsa1.0_00273.1_g00022.1, Rsa1.0_00273.1_g00036.1, Rsa1.0_00275.1_g00023.1, Rsa1.0_00280.1_g00005.1, Rsa1.0_00282.1_g00019.1, Rsa1.0_00284.1_g00004.1, Rsa1.0_00288.1_g00005.1,
Rsa1.0_00288.1_g00015.1, Rsa1.0_00294.1_g00017.1, Rsa1.0_00295.1_g00001.1, Rsa1.0_00300.1_g00019.1, Rsa1.0_00301.1_g00045.1, Rsa1.0_00301.1_g00056.1, Rsa1.0_00302.1_g00007.1, Rsa1.0_00302.1_g00018.1, Rsa1.0_00303.1_g00001.1, Rsa1.0_00304.1_g00005.1, Rsa1.0_00305.1_g00004.1, Rsa1.0_00305.1_g00025.1, Rsa1.0_00308.1_g00013.1, Rsa1.0_00308.1_g00016.1, Rsa1.0_00313.1_g00003.1, Rsa1.0_00319.1_g00003.1, Rsa1.0_00320.1_g00006.1, Rsa1.0_00320.1_g00017.1, Rsa1.0_00321.1_g00003.1, Rsa1.0_00321.1_g00013.1, Rsa1.0_00321.1_g00014.1, Rsa1.0_00329.1_g00037.1, Rsa1.0_00329.1_g00041.1, Rsa1.0_00329.1_g00042.1, Rsa1.0_00332.1_g00009.1,
Rsa1.0_00335.1_g00023.1, Rsa1.0_00336.1_g00016.1, Rsa1.0_00336.1_g00018.1, Rsa1.0_00340.1_g00025.1, Rsa1.0_00341.1_g00011.1, Rsa1.0_00341.1_g00026.1, Rsa1.0_00341.1_g00039.1, Rsa1.0_00341.1_g00055.1, Rsa1.0_00342.1_g00002.1, Rsa1.0_00344.1_g00019.1, Rsa1.0_00345.1_g00003.1, Rsa1.0_00350.1_g00014.1, Rsa1.0_00350.1_g00016.1, Rsa1.0_00351.1_g00025.1, Rsa1.0_00353.1_g00004.1, Rsa1.0_00354.1_g00006.1, Rsa1.0_00354.1_g00011.1, Rsa1.0_00354.1_g00027.1, Rsa1.0_00356.1_g00014.1, Rsa1.0_00357.1_g00002.1, Rsa1.0_00357.1_g00011.1, Rsa1.0_00358.1_g00006.1, Rsa1.0_00358.1_g00015.1, Rsa1.0_00359.1_g00007.1, Rsa1.0_00359.1_g00016.1,
Rsa1.0_00362.1_g00001.1, Rsa1.0_00362.1_g00019.1, Rsa1.0_00363.1_g00002.1, Rsa1.0_00363.1_g00011.1, Rsa1.0_00365.1_g00014.1, Rsa1.0_00365.1_g00015.1, Rsa1.0_00366.1_g00003.1, Rsa1.0_00374.1_g00022.1, Rsa1.0_00376.1_g00014.1, Rsa1.0_00376.1_g00017.1, Rsa1.0_00379.1_g00018.1, Rsa1.0_00382.1_g00016.1, Rsa1.0_00383.1_g00005.1, Rsa1.0_00383.1_g00013.1, Rsa1.0_00383.1_g00019.1, Rsa1.0_00383.1_g00026.1, Rsa1.0_00383.1_g00033.1, Rsa1.0_00383.1_g00038.1, Rsa1.0_00385.1_g00004.1, Rsa1.0_00386.1_g00022.1, Rsa1.0_00387.1_g00002.1, Rsa1.0_00387.1_g00004.1, Rsa1.0_00390.1_g00011.1, Rsa1.0_00394.1_g00025.1, Rsa1.0_00394.1_g00026.1,
Rsa1.0_00396.1_g00007.1, Rsa1.0_00397.1_g00008.1, Rsa1.0_00401.1_g00011.1, Rsa1.0_00401.1_g00014.1, Rsa1.0_00402.1_g00004.1, Rsa1.0_00402.1_g00005.1, Rsa1.0_00402.1_g00020.1, Rsa1.0_00404.1_g00003.1, Rsa1.0_00412.1_g00005.1, Rsa1.0_00414.1_g00025.1, Rsa1.0_00415.1_g00012.1, Rsa1.0_00416.1_g00020.1, Rsa1.0_00419.1_g00011.1, Rsa1.0_00419.1_g00021.1, Rsa1.0_00421.1_g00014.1, Rsa1.0_00423.1_g00005.1, Rsa1.0_00424.1_g00004.1, Rsa1.0_00424.1_g00011.1, Rsa1.0_00425.1_g00008.1, Rsa1.0_00427.1_g00004.1, Rsa1.0_00427.1_g00011.1, Rsa1.0_00428.1_g00005.1, Rsa1.0_00433.1_g00003.1, Rsa1.0_00434.1_g00017.1, Rsa1.0_00437.1_g00003.1,
Rsa1.0_00437.1_g00007.1, Rsa1.0_00439.1_g00007.1, Rsa1.0_00448.1_g00013.1, Rsa1.0_00451.1_g00020.1, Rsa1.0_00451.1_g00031.1, Rsa1.0_00451.1_g00034.1, Rsa1.0_00453.1_g00011.1, Rsa1.0_00453.1_g00013.1, Rsa1.0_00456.1_g00005.1, Rsa1.0_00457.1_g00037.1, Rsa1.0_00457.1_g00038.1, Rsa1.0_00458.1_g00010.1, Rsa1.0_00458.1_g00012.1, Rsa1.0_00459.1_g00010.1, Rsa1.0_00461.1_g00004.1, Rsa1.0_00464.1_g00012.1, Rsa1.0_00464.1_g00016.1, Rsa1.0_00468.1_g00001.1, Rsa1.0_00468.1_g00002.1, Rsa1.0_00471.1_g00021.1, Rsa1.0_00472.1_g00015.1, Rsa1.0_00472.1_g00016.1, Rsa1.0_00474.1_g00005.1, Rsa1.0_00476.1_g00007.1, Rsa1.0_00480.1_g00022.1,
Rsa1.0_00481.1_g00016.1, Rsa1.0_00482.1_g00003.1, Rsa1.0_00483.1_g00009.1, Rsa1.0_00495.1_g00001.1, Rsa1.0_00497.1_g00020.1, Rsa1.0_00506.1_g00003.1, Rsa1.0_00507.1_g00008.1, Rsa1.0_00507.1_g00009.1, Rsa1.0_00509.1_g00008.1, Rsa1.0_00512.1_g00005.1, Rsa1.0_00512.1_g00016.1, Rsa1.0_00512.1_g00019.1, Rsa1.0_00513.1_g00015.1, Rsa1.0_00514.1_g00004.1, Rsa1.0_00518.1_g00014.1, Rsa1.0_00518.1_g00015.1, Rsa1.0_00519.1_g00007.1, Rsa1.0_00522.1_g00019.1, Rsa1.0_00524.1_g00009.1, Rsa1.0_00524.1_g00010.1, Rsa1.0_00524.1_g00024.1, Rsa1.0_00525.1_g00017.1, Rsa1.0_00526.1_g00011.1, Rsa1.0_00526.1_g00012.1, Rsa1.0_00526.1_g00015.1
